Organism: Micromonas commoda
Source: MapMan bin assignment (PLAZA 5.0)

Genes assigned to this bin (1):
- MCO10G344

MapMan bin: Phytohormone action > abscisic acid > biosynthesis > xanthoxin oxidase molybdopterin sulfurase (ABA3)
Identifier: 11.1.1.6
Parent bin: Phytohormone action > abscisic acid > biosynthesis
